UMP biosynthesis via de novo pathway in Scheffersomyces stipitis CBS 6054

Class: Pyrimidine metabolism. Proteins placed by automatic annotation (unreviewed entries).

Sub-pathway: (S)-dihydroorotate from bicarbonate
Step 2 of 3: aspartate carbamoyltransferase (EC 2.1.3.2); carbamoyl-phosphate synthase (glutamine-hydrolyzing) (EC 6.3.5.5); carbamoyl-phosphate synthase (ammonia) (EC 6.3.4.16); glutaminase (EC 3.5.1.2). Genes: URA2 (PICST_90563, A3LXW2)
  carbamoyl phosphate + L-aspartate = N-carbamoyl-L-aspartate + phosphate + H(+) [RHEA:20013]
  hydrogencarbonate + L-glutamine + 2 ATP + H2O = carbamoyl phosphate + L-glutamate + 2 ADP + phosphate + 2 H(+) [RHEA:18633]
  hydrogencarbonate + NH4(+) + 2 ATP = carbamoyl phosphate + 2 ADP + phosphate + 2 H(+) [RHEA:18029]
  L-glutamine + H2O = L-glutamate + NH4(+) [RHEA:15889]

Sub-pathway: orotate from (S)-dihydroorotate (quinone route)
Step 1 of 1: dihydroorotate dehydrogenase (quinone) (EC 1.3.5.2). Genes: URA1 (PICST_55711, A3LPT0)
  (S)-dihydroorotate + a quinone = orotate + a quinol [RHEA:30187]

Not placed at a step:
Other members. Genes: URA4 (PICST_32048, A3LVA3), URA5 (PICST_90848, A3LYN3)
